Organism: Cellulomonas shaoxiangyii. Proteins placed by automatic annotation (unreviewed entries).

Sub-pathway: AMP from ADP
Step 1 of 1: adenylate kinase (EC 2.7.4.3). Genes: adk (E5225_04515, A0A4P7SG99)
  AMP + ATP = 2 ADP [RHEA:12973]

Sub-pathway: AMP from adenine
Step 1 of 1: adenine phosphoribosyltransferase (EC 2.4.2.7). Genes: apt (E5225_08910, A0A4P7SN91)
  AMP + diphosphate = 5-phospho-alpha-D-ribose 1-diphosphate + adenine [RHEA:16609]

Pathway: AMP biosynthesis via salvage pathway (purine metabolism) in Cellulomonas shaoxiangyii.
